Organism: Mycolicibacterium phlei DSM 43239 = CCUG 21000. Proteins placed by automatic annotation (unreviewed entries).

Sub-pathway: D-glyceraldehyde 3-phosphate and glycerone phosphate from D-glucose
Step 2 of 4: glucose-6-phosphate isomerase (EC 5.3.1.9). Genes: pgi (MPHL21000_03080, A0A5N5VBA8)
  alpha-D-glucose 6-phosphate = beta-D-fructose 6-phosphate [RHEA:11816]
Step 3 of 4: 6-phosphofructokinase (EC 2.7.1.11); tagatose-6-phosphate kinase (EC 2.7.1.144). Genes: pfkA (MPHL21000_09655, A0A5N5V4M4)
  beta-D-fructose 6-phosphate + ATP = beta-D-fructose 1,6-bisphosphate + ADP + H(+) [RHEA:16109]
  D-tagatofuranose 6-phosphate + ATP = D-tagatofuranose 1,6-bisphosphate + ADP + H(+) [RHEA:12420]
Step 4 of 4: fructose-bisphosphate aldolase (EC 4.1.2.13). Genes: MPHL21000_01315 (A0A5N5VCK6)
  beta-D-fructose 1,6-bisphosphate = D-glyceraldehyde 3-phosphate + dihydroxyacetone phosphate [RHEA:14729]

Sub-pathway: D-glyceraldehyde 3-phosphate from glycerone phosphate
Step 1 of 1: triose-phosphate isomerase (EC 5.3.1.1). Genes: MPHL21000_25960 (A0A5N5USF4), tpiA (MPHL21000_04725, A0A5N5V9T1)
  D-glyceraldehyde 3-phosphate = dihydroxyacetone phosphate [RHEA:18585]

Sub-pathway: pyruvate from D-glyceraldehyde 3-phosphate
Step 2 of 5: phosphoglycerate kinase (EC 2.7.2.3). Genes: pgk (MPHL21000_04730, A0A5N5V9S6)
  (2R)-3-phosphoglycerate + ATP = (2R)-3-phospho-glyceroyl phosphate + ADP [RHEA:14801]
Step 3 of 5: phosphoglycerate mutase (2,3-diphosphoglycerate-dependent) (EC 5.4.2.11); phosphoglycerate mutase (2,3-diphosphoglycerate-independent) (EC 5.4.2.12). Genes: gpmA (MPHL21000_02105, A0A5N5VD08)
  (2R)-2-phosphoglycerate = (2R)-3-phosphoglycerate [RHEA:15901]
Step 4 of 5: phosphopyruvate hydratase (EC 4.2.1.11). Genes: eno (MPHL21000_02890, A0A5N5VDY2)
  (2R)-2-phosphoglycerate = phosphoenolpyruvate + H2O [RHEA:10164]
Step 5 of 5: pyruvate kinase (EC 2.7.1.40). Genes: MPHL21000_07270 (A0A5N5VAQ9)
  pyruvate + ATP = phosphoenolpyruvate + ADP + H(+) [RHEA:18157]

Not placed at a step:
Other members. Genes: MPHL21000_17575 (A0A5N5UW83)

Pathway: glycolysis (carbohydrate degradation) in Mycolicibacterium phlei DSM 43239 = CCUG 21000.
